Organism: Fluviispira multicolorata. Proteins placed by automatic annotation (unreviewed entries).

Other members. Genes: efp (GCL57_02110, A0A833N810)

Pathway: polypeptide chain elongation (protein biosynthesis) in Fluviispira multicolorata.
